IMP biosynthesis via de novo pathway in Macrostomum lignano

Class: Purine metabolism. Proteins placed by automatic annotation (unreviewed entries).

Sub-pathway: 5-amino-1-(5-phospho-D-ribosyl)imidazole from N(2)-formyl-N(1)-(5-phospho-D-ribosyl)glycinamide
Step 2 of 2: phosphoribosylformylglycinamidine cyclo-ligase (EC 6.3.3.1); phosphoribosylamine--glycine ligase (EC 6.3.4.13); phosphoribosylglycinamide formyltransferase 1 (EC 2.1.2.2). Genes: BOX15_Mlig022168g1 (A0A267FX19), BOX15_Mlig017299g1 (A0A267FYY8), BOX15_Mlig013457g1 (A0A267G854)
  2-formamido-N(1)-(5-O-phospho-beta-D-ribosyl)acetamidine + ATP = 5-amino-1-(5-phospho-beta-D-ribosyl)imidazole + ADP + phosphate + H(+) [RHEA:23032]
  5-phospho-beta-D-ribosylamine + glycine + ATP = N(1)-(5-phospho-beta-D-ribosyl)glycinamide + ADP + phosphate + H(+) [RHEA:17453]
  N(1)-(5-phospho-beta-D-ribosyl)glycinamide + (6R)-10-formyltetrahydrofolate = N(2)-formyl-N(1)-(5-phospho-beta-D-ribosyl)glycinamide + (6S)-5,6,7,8-tetrahydrofolate + H(+) [RHEA:15053]

Sub-pathway: 5-amino-1-(5-phospho-D-ribosyl)imidazole-4-carboxamide from 5-amino-1-(5-phospho-D-ribosyl)imidazole-4-carboxylate
Step 2 of 2: adenylosuccinate lyase (EC 4.3.2.2). Genes: A0A1I8GE93, BOX15_Mlig019659g3 (A0A267GT65)
  N(6)-(1,2-dicarboxyethyl)-AMP = fumarate + AMP [RHEA:16853]
  (2S)-2-[5-amino-1-(5-phospho-beta-D-ribosyl)imidazole-4-carboxamido]succinate = 5-amino-1-(5-phospho-beta-D-ribosyl)imidazole-4-carboxamide + fumarate [RHEA:23920]
Step 2 of 2: adenylosuccinate lyase (EC 4.3.2.2). Genes: A0A1I8G9X5, A0A1I8GNN5, BOX15_Mlig033299g4 (A0A267DT80), BOX15_Mlig032687g4 (A0A267E5W9)
  (2S)-2-[5-amino-1-(5-phospho-beta-D-ribosyl)imidazole-4-carboxamido]succinate = 5-amino-1-(5-phospho-beta-D-ribosyl)imidazole-4-carboxamide + fumarate [RHEA:23920]
  N(6)-(1,2-dicarboxyethyl)-AMP = fumarate + AMP [RHEA:16853]

Sub-pathway: IMP from 5-formamido-1-(5-phospho-D-ribosyl)imidazole-4-carboxamide
Step 1 of 1: IMP cyclohydrolase (EC 3.5.4.10); phosphoribosylaminoimidazolecarboxamide formyltransferase (EC 2.1.2.3). Genes: A0A1I8G453, A0A1I8GXE1, BOX15_Mlig000420g2 (A0A267DVT9)
  IMP + H2O = 5-formamido-1-(5-phospho-D-ribosyl)imidazole-4-carboxamide [RHEA:18445]
  (6R)-10-formyltetrahydrofolate + 5-amino-1-(5-phospho-beta-D-ribosyl)imidazole-4-carboxamide = 5-formamido-1-(5-phospho-D-ribosyl)imidazole-4-carboxamide + (6S)-5,6,7,8-tetrahydrofolate [RHEA:22192]
  10-formyldihydrofolate + 5-amino-1-(5-phospho-beta-D-ribosyl)imidazole-4-carboxamide = 5-formamido-1-(5-phospho-D-ribosyl)imidazole-4-carboxamide + 7,8-dihydrofolate [RHEA:59144]

Sub-pathway: N(1)-(5-phospho-D-ribosyl)glycinamide from 5-phospho-alpha-D-ribose 1-diphosphate
Step 1 of 2: amidophosphoribosyltransferase (EC 2.4.2.14). Genes: A0A1I8HWH7, A0A1I8IWW0, BOX15_Mlig023865g1 (A0A267DLC5), BOX15_Mlig013214g1 (A0A267GBJ7), BOX15_Mlig017482g1 (A0A267GP95)
  5-phospho-beta-D-ribosylamine + L-glutamate + diphosphate = 5-phospho-alpha-D-ribose 1-diphosphate + L-glutamine + H2O [RHEA:14905]

Not placed at a step:
Other members. Genes: A0A1I8F256, A0A1I8H9Z6, A0A1I8HAV9, A0A1I8HV28, A0A1I8JGB1, BOX15_Mlig010991g1 (A0A267FJ24), BOX15_Mlig014508g4 (A0A267FYN9), BOX15_Mlig021393g3 (A0A267GRW1), BOX15_Mlig010991g3 (A0A267GYU7), BOX15_Mlig011100g1 (A0A267H0K0), BOX15_Mlig014508g3 (A0A267H5W1)
